16bestgem Saccharina japonica: inosine-5'-phosphate biosynthesis III
Organism: Saccharina japonica
3 reactions and 6 genes.

1. IMP 1,2-hydrolase (decyclizing) (IMPCYCLOHYDROLASE-RXN)
   IMP + H2O <=> 5-formamido-1-(5-phospho-D-ribosyl)-imidazole-4-carboxamide  (cytosol)
   Genes: SJ21660

2. 1-(5-Phosphoribosyl)-5-amino-4-carboxyimidazole:L-aspartate ligase (SAICARSYN-RXN)
   ATP + 5-amino-1-(5-phospho-D-ribosyl)imidazole-4-carboxylate + L-aspartate => H+ + ADP + phosphate + 5'-phosphoribosyl-4-(N-succinocarboxamide)-5-aminoimidazole  (cytosol)
   Genes: (SJ18574) or (SJ13173)

3. 1-(5'-Phosphoribosyl)-5-amino-4-(N-succinocarboxamide)-imidazole (AICARSYN-RXN)
   5'-phosphoribosyl-4-(N-succinocarboxamide)-5-aminoimidazole => fumarate + 5-amino-1-(5-phospho-D-ribosyl)imidazole-4-carboxamide  (cytosol)
   Genes: (SJ06544) or (SJ10485) or (SJ10484)